Organism: Chlamydomonas reinhardtii
Source: MapMan bin assignment (MapMan 3, JGI v5.5)

Photosystem II (1):
- CHLRE_02g088200v5 (uncharacterized protein)

MapMan bin: redox > thioredoxin > PDIL;redox > thioredoxin;PS > lightreaction
Parent bin: redox > thioredoxin > PDIL;redox > thioredoxin;PS
Child terms with annotated genes: redox > thioredoxin > PDIL;redox > thioredoxin;PS > lightreaction > photosystem II (1)
